Vitamins and Cofactor Biosynthesis in Nesterenkonia jeotgali CD08 7
Subsystem of EMBL GEMs Nesterenkonia jeotgali CD08 7, a genome-scale metabolic model of Nesterenkonia jeotgali CD08 7. It holds 3 reactions and 3 genes.
The model file names no subsystems; reactions are grouped by the subsystem or pathway that their identifiers have in BiGG, VMH, KEGG or MetaCyc, so a group may be only a fragment of its pathway.

1. Acyl Carrier Protein Synthase, EC 3.6.1.-
   CoA + H2O => 2 H+ + Pantetheine 4'-phosphate + Adenosine 3',5'-bisphosphate  (cytosol)
   Genes: WP_083505043.1

2. 2C-methyl-D-erythritol 2,4 cyclodiphosphate dehydratase
   2-C-methyl-D-erythritol 2,4-cyclodiphosphate + H+ + Ferredoxin (reduced form 4:2) => 1-hydroxy-2-methyl-2-(E)-butenyl 4-diphosphate + H2O + Ferredoxin (oxidized form 4:2)  (cytosol)
   Genes: WP_058888519.1

3. Phosphopantothenate-cysteine ligase, EC 6.3.2.5
   D-4'-Phosphopantothenate + CTP + L-Cysteine => N-((R)-4-Phosphopantothenoyl)-L-cysteine + CDP + H+ + Phosphate  (cytosol)
   Genes: WP_058889323.1